D-alanine biosynthesis in BD1-7 clade bacterium

Class: Amino-acid biosynthesis. Proteins placed by automatic annotation (unreviewed entries).

Sub-pathway: D-alanine from L-alanine
Step 1 of 1: alanine racemase (EC 5.1.1.1). Genes: alr (OPDIPICF_02233, A0A5S9QLK8)
  L-alanine = D-alanine [RHEA:20249]
